Lipoprotein biosynthesis (diacylglyceryl transfer) in Nitritalea halalkaliphila LW7

Class: Protein modification. Proteins placed by automatic annotation (unreviewed entries).

Member: phosphatidylglycerol--prolipoprotein diacylglyceryl transferase (EC 2.5.1.145). Genes: lgt (A3SI_11004, I5C2V4)
  L-cysteinyl-[prolipoprotein] + a 1,2-diacyl-sn-glycero-3-phospho-(1'-sn-glycerol) = an S-1,2-diacyl-sn-glyceryl-L-cysteinyl-[prolipoprotein] + sn-glycerol 1-phosphate + H(+) [RHEA:56712]
